Lipid IV(A) biosynthesis in Sutterella wadsworthensis HGA0223

Class: Glycolipid biosynthesis. Proteins placed by automatic annotation (unreviewed entries).

Sub-pathway: lipid IV(A) from (3R)-3-hydroxytetradecanoyl-[acyl-carrier-protein] and UDP-N-acetyl-alpha-D-glucosamine
Step 1 of 6: acyl-[acyl-carrier-protein]--UDP-N-acetylglucosamine O-acyltransferase (EC 2.3.1.129). Genes: lpxA (HMPREF1476_00605, S3BHA8)
  a (3R)-hydroxyacyl-[ACP] + UDP-N-acetyl-alpha-D-glucosamine = a UDP-3-O-[(3R)-3-hydroxyacyl]-N-acetyl-alpha-D-glucosamine + holo-[ACP] [RHEA:67812]
Step 2 of 6: UDP-3-O-acyl-N-acetylglucosamine deacetylase (EC 3.5.1.108). Genes: lpxC (HMPREF1476_00077, S3BN62)
  a UDP-3-O-[(3R)-3-hydroxyacyl]-N-acetyl-alpha-D-glucosamine + H2O = a UDP-3-O-[(3R)-3-hydroxyacyl]-alpha-D-glucosamine + acetate [RHEA:67816]
Step 4 of 6: UDP-2,3-diacylglucosamine diphosphatase (EC 3.6.1.54). Genes: lpxH (HMPREF1476_01433, S3BE76)
  UDP-2-N,3-O-bis[(3R)-3-hydroxytetradecanoyl]-alpha-D-glucosamine + H2O = 2-N,3-O-bis[(3R)-3-hydroxytetradecanoyl]-alpha-D-glucosaminyl 1-phosphate + UMP + 2 H(+) [RHEA:25213]
Step 6 of 6: tetraacyldisaccharide 4'-kinase (EC 2.7.1.130). Genes: lpxK (HMPREF1476_00348, S3BIA6)
  a lipid A disaccharide + ATP = a lipid IVA + ADP + H(+) [RHEA:67840]
